# Photosynthesis > photophosphorylation > chlororespiration

Organism: Gossypium hirsutum
Source: MapMan bin assignment (PLAZA 5.0)

Photosynthesis > photophosphorylation > chlororespiration > NADH dehydrogenase-like (NDH) complex (122):
Gohir.1Z015700, Gohir.1Z049399, Gohir.1Z049402, Gohir.1Z049431, Gohir.1Z049499, Gohir.1Z049531, Gohir.1Z049581, Gohir.1Z049599, Gohir.1Z049679, Gohir.1Z049694, Gohir.1Z049731, Gohir.1Z049779, Gohir.A01G022000, Gohir.A01G112200, Gohir.A01G150154, Gohir.A02G100800, Gohir.A02G110900, Gohir.A02G134105, Gohir.A02G134500, Gohir.A02G134600, Gohir.A03G067300, Gohir.A03G118700, Gohir.A03G146201, Gohir.A04G039195, Gohir.A04G053104,
Gohir.A04G053130, Gohir.A05G012200, Gohir.A05G039100, Gohir.A05G105800, Gohir.A05G119300, Gohir.A05G128400, Gohir.A05G306500, Gohir.A05G346600, Gohir.A05G350800, Gohir.A06G123100, Gohir.A06G128502, Gohir.A07G078000, Gohir.A07G162350, Gohir.A08G113700, Gohir.A08G123600, Gohir.A09G009400, Gohir.A09G039900, Gohir.A09G040995, Gohir.A09G046246, Gohir.A09G046292, Gohir.A09G102100, Gohir.A09G102200, Gohir.A09G102300, Gohir.A09G103825, Gohir.A10G044500,
Gohir.A10G087950, Gohir.A10G118720, Gohir.A10G156422, Gohir.A10G192400, Gohir.A11G015400, Gohir.A11G146100, Gohir.A11G178850, Gohir.A11G258700, Gohir.A11G258800, Gohir.A12G046600, Gohir.A12G229700, Gohir.A13G016100, Gohir.A13G077100, Gohir.A13G092900, Gohir.A13G141300, Gohir.A13G141700, Gohir.A13G232000, Gohir.D01G020500, Gohir.D01G102268, Gohir.D01G143200, Gohir.D02G095250, Gohir.D02G141700, Gohir.D02G169550, Gohir.D03G063100, Gohir.D03G073128,
Gohir.D03G073392, Gohir.D03G093800, Gohir.D04G061800, Gohir.D04G065600, Gohir.D04G084000, Gohir.D04G175000, Gohir.D04G175100, Gohir.D05G013300, Gohir.D05G040600, Gohir.D05G105900, Gohir.D05G120300, Gohir.D05G132900, Gohir.D05G306500, Gohir.D06G127800, Gohir.D06G133700, Gohir.D06G133750, Gohir.D07G082800, Gohir.D07G099350, Gohir.D07G155032, Gohir.D07G155048, Gohir.D07G168900, Gohir.D07G194033, Gohir.D09G008500, Gohir.D09G040700, Gohir.D09G100550,
Gohir.D10G045700, Gohir.D10G069000, Gohir.D10G109201, Gohir.D10G147600, Gohir.D10G200300, Gohir.D11G012400, Gohir.D11G152300, Gohir.D11G224900, Gohir.D11G268800, Gohir.D11G268900, Gohir.D11G334051, Gohir.D11G334151, Gohir.D12G045600, Gohir.D12G053450, Gohir.D12G089301, Gohir.D13G017200, Gohir.D13G076600, Gohir.D13G099600, Gohir.D13G146000, Gohir.D13G146400, Gohir.D13G164800, Gohir.D13G237600

Photosynthesis > photophosphorylation > chlororespiration > non-heme diiron quinol oxidase (PTOX) (2):
Gohir.A05G173800, Gohir.D05G176800

Identifier: 1.1.8
Parent bin: Photosynthesis > photophosphorylation
Child terms with annotated genes: Photosynthesis > photophosphorylation > chlororespiration > NADH dehydrogenase-like (NDH) complex (122); Photosynthesis > photophosphorylation > chlororespiration > non-heme diiron quinol oxidase (PTOX) (2)
